Translation factors in Acuticoccus I52.16.1

Genome GCF_022865125.1 (Alphaproteobacteria); 11 of 21 orthologous groups present.

- TufA, Translation elongation factor EF-Tu, a GTPase (COG0050): MRB58_RS05235 (WP_244780673.1, 396 aa)
- Pth, Peptidyl-tRNA hydrolase (COG0193; EC 3.1.1.29): MRB58_RS16585 (WP_244778218.1, 262 aa)
  an N-acyl-L-alpha-aminoacyl-tRNA + H2O = an N-acyl-L-amino acid + a tRNA + H(+)
- PrfA, Protein chain release factor RF1 (COG0216): MRB58_RS06495 (WP_244780911.1, 353 aa)
- Efp, Translation elongation factor P (EF-P)/translation initiation factor 5A (eIF-5A) (COG0231): MRB58_RS18150 (WP_244778500.1, 187 aa)
- Tsf, Translation elongation factor EF-Ts (COG0264): MRB58_RS00960 (WP_244779775.1, 307 aa)
- InfC, Translation initiation factor IF-3 (COG0290): MRB58_RS16140 (WP_244782013.1, 182 aa)
- InfA, Translation initiation factor IF-1 (COG0361): MRB58_RS13555 (WP_244777662.1, 72 aa)
- FusA, Translation elongation factor EF-G, a GTPase (COG0480): MRB58_RS05240 (WP_244780674.1, 691 aa)
- InfB, Translation initiation factor IF-2, a GTPase (COG0532): MRB58_RS00845 (WP_244779755.1, 1019 aa)
- PrfB, Protein chain release factor PrfB (COG1186): MRB58_RS20130 (WP_244778868.1, 375 aa)
- PrfC, Peptide chain release factor RF-3 (COG4108): MRB58_RS01150 (WP_244779810.1, 536 aa)
Not found in this genome: SUI1 (COG0023), SUI2 (COG1093), GCD2 (COG1184), eRF1 (COG1503), GCD7 (COG1601), TIF6 (COG1976), EFB1 (COG2092), SelB (COG3276), TEF1 (COG5256), GCD11 (COG5257)
